MapMan bin: Cell division > DNA replication > preinitiation > MCM replicative DNA helicase complex
Species: Beta vulgaris subsp. vulgaris
Database: MapMan bin assignment (MapMan store resource 534)
Identifier: 13.1.1.2
Parent bin: Cell division > DNA replication > preinitiation
Child terms with annotated genes: Cell division > DNA replication > preinitiation > MCM replicative DNA helicase complex > component MCM2 (1); Cell division > DNA replication > preinitiation > MCM replicative DNA helicase complex > component MCM3 (1); Cell division > DNA replication > preinitiation > MCM replicative DNA helicase complex > component MCM4 (1); Cell division > DNA replication > preinitiation > MCM replicative DNA helicase complex > component MCM5 (1); Cell division > DNA replication > preinitiation > MCM replicative DNA helicase complex > component MCM6 (1); Cell division > DNA replication > preinitiation > MCM replicative DNA helicase complex > component MCM7 (1); Cell division > DNA replication > preinitiation > MCM replicative DNA helicase complex > associated component ETG1 (2); Cell division > DNA replication > preinitiation > MCM replicative DNA helicase complex > associated component BICE1 (1)

Cell division > DNA replication > preinitiation > MCM replicative DNA helicase complex > component MCM2 (1):
bv8_188560_unzu

Cell division > DNA replication > preinitiation > MCM replicative DNA helicase complex > component MCM3 (1):
- bv_003110_wnzs

Cell division > DNA replication > preinitiation > MCM replicative DNA helicase complex > component MCM4 (1):
bv9_216860_tmjz

Cell division > DNA replication > preinitiation > MCM replicative DNA helicase complex > component MCM5 (1):
- bv8_192560_chpa

Cell division > DNA replication > preinitiation > MCM replicative DNA helicase complex > component MCM6 (1):
- bv7_162700_jaou

Cell division > DNA replication > preinitiation > MCM replicative DNA helicase complex > component MCM7 (1):
- bv5_121750_juqn

Cell division > DNA replication > preinitiation > MCM replicative DNA helicase complex > associated component ETG1 (2):
- bv2_030060_fhkw
- bv_033410_upeq

Cell division > DNA replication > preinitiation > MCM replicative DNA helicase complex > associated component BICE1 (1):
- bv_002750_jnue
